2-oxoisovalerate decarboxylation to isobutanoyl-CoA

Organism: Citrus sinensis
Source: SweetorangeCyc enzyme list, placed on PMN pathways by enzyme name (computationally predicted pathway/genome database)

Identifier: PWY-5046
Synonyms: branched-chain α-keto acid dehydrogenase system; branched-chain α-keto acid dehydrogenase complex; branched-chain 2-oxo acid dehydrogenase complex; branched-chain 2-oxo acid dehydrogenase system
Pathway class: Respiration
Evidence in the reference record: computational

Summary (from the reference record of this pathway):
General information: Branched-chain α-keto acid dehydrogenase, also known as BCKDH, is a mitochondrial multienzyme complex that catalyzes the oxidative decarboxylation of branched-chain α-keto acids, which are the result of the deamination of branched-chain amino acids, such as L-leucine, L-isoleucine and L-valine (see superpathway of leucine, valine, and isoleucine biosynthesis). BCKDH is composed of three catalytic units: (i) a branched-chain α-keto acid decarboxylase, also refered to as E1 subunit (EC 1.2.4.4). This subunit is itself composed of two types of subunits: E1α and E1β; (ii) a dihydrolipoyl transacylase, E2 (EC 2.3.1.168), which was shown to form a 24-mer core with octagonal symmetry [PMID 10933498]; and (iii) a dihydrolipoyl dehydrogenase E3 (EC 1.8.1.4).

Steps:
1. 3-methyl-2-oxobutanoate + a [BCAA dehydrogenase E2 protein] N6-lipoyl-L-lysine + H+ => an [apo BCAA dehydrogenase E2 protein] N6-S-[2-methylpropanoyl]dihydrolipoyl-L-lysine + CO2 (EC 1.2.4.4; 1.2.4.4-RXN)
   enzyme: 3-methyl-2-oxobutanoate dehydrogenase, encoded by ORANGE1.1G011937M.G, ORANGE1.1G016909M.G, ORANGE1.1G025003M.G, ORANGE1.1G034836M.G, ORANGE1.1G010573M.G, ORANGE1.1G017410M.G
   follows step 3
2. an [apo BCAA dehydrogenase E2 protein] N6-S-[2-methylpropanoyl]dihydrolipoyl-L-lysine + coenzyme A => isobutanoyl-CoA + an [apo BCAA dehydrogenase E2 protein] N6-dihydrolipoyl-L-lysine (EC 2.3.1.168; 2.3.1.168-RXN)
   enzyme: dihydrolipoyllysine-residue (2-methylpropanoyl)transferase, encoded by ORANGE1.1G010300M.G
3. an [apo BCAA dehydrogenase E2 protein] N6-dihydrolipoyl-L-lysine + NAD+ <=> a [BCAA dehydrogenase E2 protein] N6-lipoyl-L-lysine + NADH + H+ (EC 1.8.1.4; RXN-7719)
   enzyme: dihydrolipoamide dehydrogenase, encoded by ORANGE1.1G008714M.G, ORANGE1.1G010573M.G

Genes (8): ORANGE1.1G011937M.G, ORANGE1.1G016909M.G, ORANGE1.1G025003M.G, ORANGE1.1G034836M.G, ORANGE1.1G010573M.G, ORANGE1.1G017410M.G, ORANGE1.1G010300M.G, ORANGE1.1G008714M.G
